A KEGG organism pathway
Organism: Pectobacterium punjabense (Prokaryotes > Bacteria > Enterobacteria > Pectobacterium)
Genes are placed on KEGG's reference pathway by orthology. The organism may not use every step.

[Reactions]
* Malonyl-CoA + Acyl-carrier protein => Malonyl-[acyl-carrier protein]. Malonyl-CoA + Acyl-carrier protein <=> CoA + Malonyl-[acyl-carrier protein] (R01626, EC 2.3.1.39). Catalysed by [acyl-carrier-protein] S-malonyltransferase: fabD (E2566_13005).
* Apo-[acyl-carrier protein] => Acyl-carrier protein. CoA + Apo-[acyl-carrier protein] <=> Adenosine 3',5'-bisphosphate + Acyl-carrier protein (R01625, EC 2.7.8.7). Catalysed by holo-[acyl-carrier protein] synthase: E2566_15805; enterobactin synthetase component D / holo-[acyl-carrier protein] synthase: E2566_02840.

[Other genes on the map]
* /: holo-[acyl-carrier protein] synthase [EC:6.3.2.14 2.7.8.7]
* acpP (E2566_12995): acyl carrier protein [K02078]

Name of this pathway: Mycolic acid biosynthesis - Pectobacterium punjabense
KEGG pathway ppuj00074
Class: Metabolism > Lipid metabolism
